# Thhalv10025867m.g targets (part 3 of 4)

Organism: Eutrema salsugineum
Source: PlantRegMap
Method: promoter scan with the factor's binding motif, no further support

Genes with the motif in their promoter, continued:
Thhalv10014820m.g Thhalv10014821m.g Thhalv10014822m.g Thhalv10014845m.g Thhalv10014849m.g Thhalv10014850m.g Thhalv10014861m.g Thhalv10014866m.g Thhalv10014870m.g Thhalv10014876m.g Thhalv10014885m.g Thhalv10014892m.g Thhalv10014905m.g Thhalv10014915m.g Thhalv10014919m.g Thhalv10014927m.g Thhalv10014930m.g Thhalv10014944m.g Thhalv10014957m.g Thhalv10014987m.g Thhalv10014999m.g Thhalv10015004m.g Thhalv10015013m.g Thhalv10015018m.g Thhalv10015022m.g
Thhalv10015042m.g Thhalv10015048m.g Thhalv10015051m.g Thhalv10015066m.g Thhalv10015067m.g Thhalv10015073m.g Thhalv10015074m.g Thhalv10015077m.g Thhalv10015081m.g Thhalv10015083m.g Thhalv10015085m.g Thhalv10015087m.g Thhalv10015094m.g Thhalv10015099m.g Thhalv10015107m.g Thhalv10015115m.g Thhalv10015117m.g Thhalv10015121m.g Thhalv10015125m.g Thhalv10015145m.g Thhalv10015175m.g Thhalv10015176m.g Thhalv10015189m.g Thhalv10015199m.g Thhalv10015210m.g
Thhalv10015221m.g Thhalv10015229m.g Thhalv10015239m.g Thhalv10015245m.g Thhalv10015252m.g Thhalv10015257m.g Thhalv10015258m.g Thhalv10015271m.g Thhalv10015276m.g Thhalv10015279m.g Thhalv10015304m.g Thhalv10015309m.g Thhalv10015313m.g Thhalv10015314m.g Thhalv10015321m.g Thhalv10015338m.g Thhalv10015339m.g Thhalv10015345m.g Thhalv10015347m.g Thhalv10015348m.g Thhalv10015350m.g Thhalv10015355m.g Thhalv10015359m.g Thhalv10015363m.g Thhalv10015364m.g
Thhalv10015365m.g Thhalv10015368m.g Thhalv10015375m.g Thhalv10015380m.g Thhalv10015386m.g Thhalv10015389m.g Thhalv10015414m.g Thhalv10015417m.g Thhalv10015436m.g Thhalv10015442m.g Thhalv10015450m.g Thhalv10015460m.g Thhalv10015467m.g Thhalv10015470m.g Thhalv10015488m.g Thhalv10015493m.g Thhalv10015497m.g Thhalv10015514m.g Thhalv10015515m.g Thhalv10015516m.g Thhalv10015530m.g Thhalv10015532m.g Thhalv10015534m.g Thhalv10015535m.g Thhalv10015537m.g
Thhalv10015544m.g Thhalv10015548m.g Thhalv10015558m.g Thhalv10015576m.g Thhalv10015582m.g Thhalv10015596m.g Thhalv10015597m.g Thhalv10015598m.g Thhalv10015617m.g Thhalv10015618m.g Thhalv10015623m.g Thhalv10015627m.g Thhalv10015630m.g Thhalv10015632m.g Thhalv10015642m.g Thhalv10015643m.g Thhalv10015649m.g Thhalv10015653m.g Thhalv10015666m.g Thhalv10015677m.g Thhalv10015682m.g Thhalv10015685m.g Thhalv10015688m.g Thhalv10015695m.g Thhalv10015697m.g
Thhalv10015705m.g Thhalv10015708m.g Thhalv10015709m.g Thhalv10015717m.g Thhalv10015721m.g Thhalv10015725m.g Thhalv10015731m.g Thhalv10015741m.g Thhalv10015745m.g Thhalv10015752m.g Thhalv10015764m.g Thhalv10015768m.g Thhalv10015776m.g Thhalv10015781m.g Thhalv10015784m.g Thhalv10015791m.g Thhalv10015795m.g Thhalv10015796m.g Thhalv10015798m.g Thhalv10015807m.g Thhalv10015809m.g Thhalv10015815m.g Thhalv10015817m.g Thhalv10015821m.g Thhalv10015835m.g
Thhalv10015843m.g Thhalv10015849m.g Thhalv10015852m.g Thhalv10015854m.g Thhalv10015861m.g Thhalv10015862m.g Thhalv10015870m.g Thhalv10015871m.g Thhalv10015877m.g Thhalv10015879m.g Thhalv10015889m.g Thhalv10015891m.g Thhalv10015895m.g Thhalv10015899m.g Thhalv10015901m.g Thhalv10015911m.g Thhalv10015912m.g Thhalv10015918m.g Thhalv10015924m.g Thhalv10015933m.g Thhalv10015941m.g Thhalv10015945m.g Thhalv10015947m.g Thhalv10015960m.g Thhalv10015966m.g
Thhalv10015967m.g Thhalv10015968m.g Thhalv10015971m.g Thhalv10015974m.g Thhalv10015975m.g Thhalv10015978m.g Thhalv10015983m.g Thhalv10015991m.g Thhalv10015997m.g Thhalv10016005m.g Thhalv10016012m.g Thhalv10016019m.g Thhalv10016045m.g Thhalv10016047m.g Thhalv10016054m.g Thhalv10016060m.g Thhalv10016064m.g Thhalv10016073m.g Thhalv10016077m.g Thhalv10016080m.g Thhalv10016086m.g Thhalv10016087m.g Thhalv10016091m.g Thhalv10016092m.g Thhalv10016095m.g
Thhalv10016117m.g Thhalv10016119m.g Thhalv10016125m.g Thhalv10016134m.g Thhalv10016142m.g Thhalv10016144m.g Thhalv10016146m.g Thhalv10016148m.g Thhalv10016152m.g Thhalv10016155m.g Thhalv10016156m.g Thhalv10016157m.g Thhalv10016158m.g Thhalv10016165m.g Thhalv10016176m.g Thhalv10016181m.g Thhalv10016183m.g Thhalv10016195m.g Thhalv10016200m.g Thhalv10016204m.g Thhalv10016208m.g Thhalv10016210m.g Thhalv10016214m.g Thhalv10016218m.g Thhalv10016232m.g
Thhalv10016237m.g Thhalv10016239m.g Thhalv10016241m.g Thhalv10016249m.g Thhalv10016252m.g Thhalv10016254m.g Thhalv10016257m.g Thhalv10016258m.g Thhalv10016264m.g Thhalv10016268m.g Thhalv10016270m.g Thhalv10016271m.g Thhalv10016276m.g Thhalv10016277m.g Thhalv10016281m.g Thhalv10016288m.g Thhalv10016290m.g Thhalv10016292m.g Thhalv10016298m.g Thhalv10016300m.g Thhalv10016304m.g Thhalv10016306m.g Thhalv10016318m.g Thhalv10016329m.g Thhalv10016331m.g
Thhalv10016334m.g Thhalv10016343m.g Thhalv10016346m.g Thhalv10016352m.g Thhalv10016353m.g Thhalv10016354m.g Thhalv10016357m.g Thhalv10016361m.g Thhalv10016366m.g Thhalv10016379m.g Thhalv10016387m.g Thhalv10016390m.g Thhalv10016391m.g Thhalv10016394m.g Thhalv10016395m.g Thhalv10016409m.g Thhalv10016412m.g Thhalv10016416m.g Thhalv10016420m.g Thhalv10016437m.g Thhalv10016438m.g Thhalv10016441m.g Thhalv10016442m.g Thhalv10016443m.g Thhalv10016446m.g
Thhalv10016459m.g Thhalv10016470m.g Thhalv10016471m.g Thhalv10016472m.g Thhalv10016473m.g Thhalv10016479m.g Thhalv10016481m.g Thhalv10016490m.g Thhalv10016491m.g Thhalv10016492m.g Thhalv10016494m.g Thhalv10016497m.g Thhalv10016510m.g Thhalv10016512m.g Thhalv10016513m.g Thhalv10016514m.g Thhalv10016518m.g Thhalv10016526m.g Thhalv10016538m.g Thhalv10016540m.g Thhalv10016541m.g Thhalv10016542m.g Thhalv10016548m.g Thhalv10016551m.g Thhalv10016567m.g
Thhalv10016570m.g Thhalv10016573m.g Thhalv10016576m.g Thhalv10016580m.g Thhalv10016586m.g Thhalv10016589m.g Thhalv10016590m.g Thhalv10016591m.g Thhalv10016593m.g Thhalv10016597m.g Thhalv10016600m.g Thhalv10016607m.g Thhalv10016616m.g Thhalv10016624m.g Thhalv10016631m.g Thhalv10016632m.g Thhalv10016634m.g Thhalv10016635m.g Thhalv10016637m.g Thhalv10016638m.g Thhalv10016642m.g Thhalv10016649m.g Thhalv10016651m.g Thhalv10016663m.g Thhalv10016667m.g
Thhalv10016668m.g Thhalv10016674m.g Thhalv10016678m.g Thhalv10016680m.g Thhalv10016685m.g Thhalv10016686m.g Thhalv10016692m.g Thhalv10016694m.g Thhalv10016701m.g Thhalv10016704m.g Thhalv10016711m.g Thhalv10016718m.g Thhalv10016719m.g Thhalv10016723m.g Thhalv10016735m.g Thhalv10016736m.g Thhalv10016741m.g Thhalv10016746m.g Thhalv10016747m.g Thhalv10016749m.g Thhalv10016750m.g Thhalv10016764m.g Thhalv10016765m.g Thhalv10016771m.g Thhalv10016774m.g
Thhalv10016776m.g Thhalv10016779m.g Thhalv10016780m.g Thhalv10016783m.g Thhalv10016787m.g Thhalv10016790m.g Thhalv10016791m.g Thhalv10016802m.g Thhalv10016803m.g Thhalv10016804m.g Thhalv10016805m.g Thhalv10016809m.g Thhalv10016812m.g Thhalv10016826m.g Thhalv10016830m.g Thhalv10016839m.g Thhalv10016840m.g Thhalv10016841m.g Thhalv10016843m.g Thhalv10016845m.g Thhalv10016847m.g Thhalv10016849m.g Thhalv10016851m.g Thhalv10016856m.g Thhalv10016863m.g
Thhalv10016886m.g Thhalv10016887m.g Thhalv10016889m.g Thhalv10016892m.g Thhalv10016893m.g Thhalv10016901m.g Thhalv10016904m.g Thhalv10016909m.g Thhalv10016915m.g Thhalv10016917m.g Thhalv10016921m.g Thhalv10016922m.g Thhalv10016925m.g Thhalv10016932m.g Thhalv10016933m.g Thhalv10016939m.g Thhalv10016941m.g Thhalv10016945m.g Thhalv10016949m.g Thhalv10016961m.g Thhalv10016976m.g Thhalv10016982m.g Thhalv10016992m.g Thhalv10016993m.g Thhalv10016997m.g
Thhalv10016998m.g Thhalv10017000m.g Thhalv10017003m.g Thhalv10017012m.g Thhalv10017026m.g Thhalv10017030m.g Thhalv10017031m.g Thhalv10017032m.g Thhalv10017039m.g Thhalv10017040m.g Thhalv10017042m.g Thhalv10017050m.g Thhalv10017051m.g Thhalv10017052m.g Thhalv10017059m.g Thhalv10017068m.g Thhalv10017069m.g Thhalv10017080m.g Thhalv10017084m.g Thhalv10017086m.g Thhalv10017090m.g Thhalv10017095m.g Thhalv10017113m.g Thhalv10017116m.g Thhalv10017121m.g
Thhalv10017125m.g Thhalv10017137m.g Thhalv10017141m.g Thhalv10017148m.g Thhalv10017152m.g Thhalv10017155m.g Thhalv10017161m.g Thhalv10017165m.g Thhalv10017175m.g Thhalv10017189m.g Thhalv10017206m.g Thhalv10017207m.g Thhalv10017209m.g Thhalv10017215m.g Thhalv10017216m.g Thhalv10017221m.g Thhalv10017222m.g Thhalv10017227m.g Thhalv10017228m.g Thhalv10017245m.g Thhalv10017248m.g Thhalv10017249m.g Thhalv10017261m.g Thhalv10017270m.g Thhalv10017275m.g
Thhalv10017279m.g Thhalv10017283m.g Thhalv10017284m.g Thhalv10017287m.g Thhalv10017289m.g Thhalv10017291m.g Thhalv10017294m.g Thhalv10017301m.g Thhalv10017309m.g Thhalv10017313m.g Thhalv10017317m.g Thhalv10017320m.g Thhalv10017322m.g Thhalv10017323m.g Thhalv10017328m.g Thhalv10017330m.g Thhalv10017335m.g Thhalv10017336m.g Thhalv10017338m.g Thhalv10017341m.g Thhalv10017344m.g Thhalv10017346m.g Thhalv10017364m.g Thhalv10017369m.g Thhalv10017370m.g
Thhalv10017375m.g Thhalv10017378m.g Thhalv10017379m.g Thhalv10017382m.g Thhalv10017384m.g Thhalv10017388m.g Thhalv10017391m.g Thhalv10017392m.g Thhalv10017403m.g Thhalv10017404m.g Thhalv10017405m.g Thhalv10017406m.g Thhalv10017414m.g Thhalv10017423m.g Thhalv10017430m.g Thhalv10017434m.g Thhalv10017442m.g Thhalv10017444m.g Thhalv10017450m.g Thhalv10017451m.g Thhalv10017455m.g Thhalv10017457m.g Thhalv10017458m.g Thhalv10017461m.g Thhalv10017468m.g
Thhalv10017473m.g Thhalv10017477m.g Thhalv10017480m.g Thhalv10017490m.g Thhalv10017492m.g Thhalv10017496m.g Thhalv10017501m.g Thhalv10017505m.g Thhalv10017510m.g Thhalv10017516m.g Thhalv10017517m.g Thhalv10017520m.g Thhalv10017528m.g Thhalv10017534m.g Thhalv10017547m.g Thhalv10017553m.g Thhalv10017560m.g Thhalv10017562m.g Thhalv10017566m.g Thhalv10017567m.g Thhalv10017570m.g Thhalv10017578m.g Thhalv10017588m.g Thhalv10017592m.g Thhalv10017593m.g
Thhalv10017606m.g Thhalv10017607m.g Thhalv10017609m.g Thhalv10017615m.g Thhalv10017617m.g Thhalv10017619m.g Thhalv10017624m.g Thhalv10017628m.g Thhalv10017631m.g Thhalv10017641m.g Thhalv10017645m.g Thhalv10017647m.g Thhalv10017650m.g Thhalv10017656m.g Thhalv10017665m.g Thhalv10017676m.g Thhalv10017680m.g Thhalv10017685m.g Thhalv10017689m.g Thhalv10017703m.g Thhalv10017708m.g Thhalv10017716m.g Thhalv10017720m.g Thhalv10017735m.g Thhalv10017740m.g
Thhalv10017741m.g Thhalv10017746m.g Thhalv10017772m.g Thhalv10017777m.g Thhalv10017779m.g Thhalv10017780m.g Thhalv10017789m.g Thhalv10017791m.g Thhalv10017798m.g Thhalv10017809m.g Thhalv10017812m.g Thhalv10017817m.g Thhalv10017818m.g Thhalv10017820m.g Thhalv10017829m.g Thhalv10017837m.g Thhalv10017838m.g Thhalv10017846m.g Thhalv10017860m.g Thhalv10017863m.g Thhalv10017869m.g Thhalv10017872m.g Thhalv10017882m.g Thhalv10017883m.g Thhalv10017884m.g
Thhalv10017889m.g Thhalv10017891m.g Thhalv10017901m.g Thhalv10017908m.g Thhalv10017918m.g Thhalv10017921m.g Thhalv10017924m.g Thhalv10017925m.g Thhalv10017929m.g Thhalv10017937m.g Thhalv10017944m.g Thhalv10017947m.g Thhalv10017961m.g Thhalv10017971m.g Thhalv10017978m.g Thhalv10017988m.g Thhalv10017993m.g Thhalv10018005m.g Thhalv10018014m.g Thhalv10018016m.g Thhalv10018018m.g Thhalv10018021m.g Thhalv10018022m.g Thhalv10018027m.g Thhalv10018029m.g
Thhalv10018034m.g Thhalv10018039m.g Thhalv10018046m.g Thhalv10018047m.g Thhalv10018051m.g Thhalv10018057m.g Thhalv10018060m.g Thhalv10018062m.g Thhalv10018067m.g Thhalv10018068m.g Thhalv10018069m.g Thhalv10018076m.g Thhalv10018085m.g Thhalv10018089m.g Thhalv10018090m.g Thhalv10018091m.g Thhalv10018105m.g Thhalv10018106m.g Thhalv10018108m.g Thhalv10018109m.g Thhalv10018110m.g Thhalv10018111m.g Thhalv10018113m.g Thhalv10018116m.g Thhalv10018117m.g
Thhalv10018136m.g Thhalv10018151m.g Thhalv10018153m.g Thhalv10018159m.g Thhalv10018161m.g Thhalv10018162m.g Thhalv10018163m.g Thhalv10018166m.g Thhalv10018171m.g Thhalv10018174m.g Thhalv10018177m.g Thhalv10018180m.g Thhalv10018181m.g Thhalv10018182m.g Thhalv10018188m.g Thhalv10018189m.g Thhalv10018193m.g Thhalv10018201m.g Thhalv10018204m.g Thhalv10018207m.g Thhalv10018208m.g Thhalv10018219m.g Thhalv10018220m.g Thhalv10018221m.g Thhalv10018222m.g
Thhalv10018225m.g Thhalv10018227m.g Thhalv10018231m.g Thhalv10018235m.g Thhalv10018241m.g Thhalv10018248m.g Thhalv10018252m.g Thhalv10018260m.g Thhalv10018263m.g Thhalv10018265m.g Thhalv10018267m.g Thhalv10018268m.g Thhalv10018277m.g Thhalv10018281m.g Thhalv10018309m.g Thhalv10018311m.g Thhalv10018319m.g Thhalv10018320m.g Thhalv10018322m.g Thhalv10018329m.g Thhalv10018335m.g Thhalv10018339m.g Thhalv10018347m.g Thhalv10018354m.g Thhalv10018355m.g
Thhalv10018362m.g Thhalv10018365m.g Thhalv10018373m.g Thhalv10018382m.g Thhalv10018389m.g Thhalv10018392m.g Thhalv10018400m.g Thhalv10018401m.g Thhalv10018412m.g Thhalv10018414m.g Thhalv10018416m.g Thhalv10018436m.g Thhalv10018437m.g Thhalv10018442m.g Thhalv10018453m.g Thhalv10018456m.g Thhalv10018457m.g Thhalv10018461m.g Thhalv10018462m.g Thhalv10018465m.g Thhalv10018466m.g Thhalv10018478m.g Thhalv10018489m.g Thhalv10018499m.g Thhalv10018508m.g
Thhalv10018511m.g Thhalv10018513m.g Thhalv10018517m.g Thhalv10018520m.g Thhalv10018524m.g Thhalv10018530m.g Thhalv10018535m.g Thhalv10018536m.g Thhalv10018537m.g Thhalv10018538m.g Thhalv10018544m.g Thhalv10018551m.g Thhalv10018559m.g Thhalv10018563m.g Thhalv10018565m.g Thhalv10018568m.g Thhalv10018574m.g Thhalv10018575m.g Thhalv10018584m.g Thhalv10018589m.g Thhalv10018590m.g Thhalv10018599m.g Thhalv10018607m.g Thhalv10018610m.g Thhalv10018611m.g
Thhalv10018618m.g Thhalv10018619m.g Thhalv10018622m.g Thhalv10018625m.g Thhalv10018626m.g Thhalv10018629m.g Thhalv10018633m.g Thhalv10018636m.g Thhalv10018637m.g Thhalv10018638m.g Thhalv10018644m.g Thhalv10018647m.g Thhalv10018648m.g Thhalv10018658m.g Thhalv10018679m.g Thhalv10018685m.g Thhalv10018687m.g Thhalv10018689m.g Thhalv10018690m.g Thhalv10018691m.g Thhalv10018693m.g Thhalv10018694m.g Thhalv10018709m.g Thhalv10018711m.g Thhalv10018718m.g
Thhalv10018720m.g Thhalv10018722m.g Thhalv10018724m.g Thhalv10018727m.g Thhalv10018730m.g Thhalv10018733m.g Thhalv10018742m.g Thhalv10018746m.g Thhalv10018747m.g Thhalv10018756m.g Thhalv10018757m.g Thhalv10018759m.g Thhalv10018764m.g Thhalv10018796m.g Thhalv10018814m.g Thhalv10018816m.g Thhalv10018834m.g Thhalv10018837m.g Thhalv10018838m.g Thhalv10018839m.g Thhalv10018852m.g Thhalv10018862m.g Thhalv10018864m.g Thhalv10018869m.g Thhalv10018870m.g
Thhalv10018874m.g Thhalv10018887m.g Thhalv10018896m.g Thhalv10018897m.g Thhalv10018908m.g Thhalv10018915m.g Thhalv10018918m.g Thhalv10018941m.g Thhalv10018942m.g Thhalv10018943m.g Thhalv10018947m.g Thhalv10018953m.g Thhalv10018962m.g Thhalv10018966m.g Thhalv10018971m.g Thhalv10018972m.g Thhalv10018976m.g Thhalv10018979m.g Thhalv10018982m.g Thhalv10018983m.g Thhalv10018985m.g Thhalv10018995m.g Thhalv10019001m.g Thhalv10019003m.g Thhalv10019007m.g
Thhalv10019009m.g Thhalv10019021m.g Thhalv10019024m.g Thhalv10019032m.g Thhalv10019038m.g Thhalv10019040m.g Thhalv10019043m.g Thhalv10019057m.g Thhalv10019066m.g Thhalv10019068m.g Thhalv10019077m.g Thhalv10019085m.g Thhalv10019089m.g Thhalv10019119m.g Thhalv10019120m.g Thhalv10019130m.g Thhalv10019134m.g Thhalv10019138m.g Thhalv10019142m.g Thhalv10019148m.g Thhalv10019150m.g Thhalv10019156m.g Thhalv10019173m.g Thhalv10019174m.g Thhalv10019180m.g
Thhalv10019181m.g Thhalv10019184m.g Thhalv10019189m.g Thhalv10019191m.g Thhalv10019205m.g Thhalv10019222m.g Thhalv10019224m.g Thhalv10019236m.g Thhalv10019245m.g Thhalv10019250m.g Thhalv10019263m.g Thhalv10019265m.g Thhalv10019268m.g Thhalv10019272m.g Thhalv10019273m.g Thhalv10019276m.g Thhalv10019282m.g Thhalv10019284m.g Thhalv10019286m.g Thhalv10019294m.g Thhalv10019299m.g Thhalv10019316m.g Thhalv10019322m.g Thhalv10019344m.g Thhalv10019345m.g
Thhalv10019357m.g Thhalv10019367m.g Thhalv10019374m.g Thhalv10019378m.g Thhalv10019396m.g Thhalv10019398m.g Thhalv10019404m.g Thhalv10019406m.g Thhalv10019436m.g Thhalv10019437m.g Thhalv10019438m.g Thhalv10019440m.g Thhalv10019441m.g Thhalv10019449m.g Thhalv10019450m.g Thhalv10019468m.g Thhalv10019477m.g Thhalv10019478m.g Thhalv10019481m.g Thhalv10019492m.g Thhalv10019493m.g Thhalv10019498m.g Thhalv10019511m.g Thhalv10019519m.g Thhalv10019525m.g
Thhalv10019528m.g Thhalv10019533m.g Thhalv10019540m.g Thhalv10019541m.g Thhalv10019542m.g Thhalv10019554m.g Thhalv10019556m.g Thhalv10019574m.g Thhalv10019580m.g Thhalv10019588m.g Thhalv10019591m.g Thhalv10019593m.g Thhalv10019608m.g Thhalv10019631m.g Thhalv10019632m.g Thhalv10019654m.g Thhalv10019655m.g Thhalv10019659m.g Thhalv10019675m.g Thhalv10019685m.g Thhalv10019687m.g Thhalv10019695m.g Thhalv10019700m.g Thhalv10019705m.g Thhalv10019707m.g
Thhalv10019711m.g Thhalv10019720m.g Thhalv10019736m.g Thhalv10019757m.g Thhalv10019758m.g Thhalv10019762m.g Thhalv10019764m.g Thhalv10019767m.g Thhalv10019771m.g Thhalv10019784m.g Thhalv10019786m.g Thhalv10019788m.g Thhalv10019795m.g Thhalv10019809m.g Thhalv10019821m.g Thhalv10019831m.g Thhalv10019847m.g Thhalv10019853m.g Thhalv10019857m.g Thhalv10019864m.g Thhalv10019871m.g Thhalv10019872m.g Thhalv10019873m.g Thhalv10019877m.g Thhalv10019880m.g
Thhalv10019893m.g Thhalv10019896m.g Thhalv10019898m.g Thhalv10019900m.g Thhalv10019903m.g Thhalv10019904m.g Thhalv10019912m.g Thhalv10019928m.g Thhalv10019942m.g Thhalv10019944m.g Thhalv10019953m.g Thhalv10019972m.g Thhalv10019973m.g Thhalv10019976m.g Thhalv10019985m.g Thhalv10019987m.g Thhalv10019999m.g Thhalv10020006m.g Thhalv10020007m.g Thhalv10020035m.g Thhalv10020036m.g Thhalv10020044m.g Thhalv10020048m.g Thhalv10020053m.g Thhalv10020072m.g
Thhalv10020076m.g Thhalv10020097m.g Thhalv10020099m.g Thhalv10020112m.g Thhalv10020117m.g Thhalv10020119m.g Thhalv10020121m.g Thhalv10020122m.g Thhalv10020129m.g Thhalv10020131m.g Thhalv10020138m.g Thhalv10020139m.g Thhalv10020145m.g Thhalv10020154m.g Thhalv10020156m.g Thhalv10020161m.g Thhalv10020166m.g Thhalv10020167m.g Thhalv10020176m.g Thhalv10020178m.g Thhalv10020179m.g Thhalv10020182m.g Thhalv10020185m.g Thhalv10020187m.g Thhalv10020189m.g
Thhalv10020191m.g Thhalv10020195m.g Thhalv10020199m.g Thhalv10020201m.g Thhalv10020204m.g Thhalv10020206m.g Thhalv10020213m.g Thhalv10020220m.g Thhalv10020224m.g Thhalv10020233m.g Thhalv10020234m.g Thhalv10020236m.g Thhalv10020245m.g Thhalv10020247m.g Thhalv10020248m.g Thhalv10020249m.g Thhalv10020262m.g Thhalv10020276m.g Thhalv10020277m.g Thhalv10020281m.g Thhalv10020289m.g Thhalv10020294m.g Thhalv10020304m.g Thhalv10020312m.g Thhalv10020315m.g
Thhalv10020317m.g Thhalv10020323m.g Thhalv10020327m.g Thhalv10020329m.g Thhalv10020342m.g Thhalv10020348m.g Thhalv10020353m.g Thhalv10020355m.g Thhalv10020362m.g Thhalv10020366m.g Thhalv10020367m.g Thhalv10020369m.g Thhalv10020373m.g Thhalv10020375m.g Thhalv10020378m.g Thhalv10020381m.g Thhalv10020382m.g Thhalv10020385m.g Thhalv10020389m.g Thhalv10020391m.g Thhalv10020393m.g Thhalv10020402m.g Thhalv10020405m.g Thhalv10020416m.g Thhalv10020422m.g
Thhalv10020426m.g Thhalv10020429m.g Thhalv10020440m.g Thhalv10020445m.g Thhalv10020448m.g Thhalv10020451m.g Thhalv10020458m.g Thhalv10020469m.g Thhalv10020474m.g Thhalv10020484m.g Thhalv10020486m.g Thhalv10020490m.g Thhalv10020518m.g Thhalv10020521m.g Thhalv10020529m.g Thhalv10020531m.g Thhalv10020533m.g Thhalv10020534m.g Thhalv10020542m.g Thhalv10020547m.g Thhalv10020550m.g Thhalv10020561m.g Thhalv10020566m.g Thhalv10020581m.g Thhalv10020585m.g
Thhalv10020590m.g Thhalv10020593m.g Thhalv10020595m.g Thhalv10020597m.g Thhalv10020598m.g Thhalv10020602m.g Thhalv10020609m.g Thhalv10020613m.g Thhalv10020615m.g Thhalv10020621m.g Thhalv10020635m.g Thhalv10020647m.g Thhalv10020657m.g Thhalv10020661m.g Thhalv10020662m.g Thhalv10020667m.g Thhalv10020668m.g Thhalv10020669m.g Thhalv10020670m.g Thhalv10020675m.g Thhalv10020676m.g Thhalv10020678m.g Thhalv10020679m.g Thhalv10020680m.g Thhalv10020681m.g
Thhalv10020687m.g Thhalv10020690m.g Thhalv10020694m.g Thhalv10020714m.g Thhalv10020717m.g Thhalv10020719m.g Thhalv10020721m.g Thhalv10020726m.g Thhalv10020732m.g Thhalv10020733m.g Thhalv10020734m.g Thhalv10020736m.g Thhalv10020737m.g Thhalv10020746m.g Thhalv10020748m.g Thhalv10020751m.g Thhalv10020755m.g Thhalv10020757m.g Thhalv10020758m.g Thhalv10020761m.g Thhalv10020770m.g Thhalv10020775m.g Thhalv10020778m.g Thhalv10020779m.g Thhalv10020781m.g
Thhalv10020782m.g Thhalv10020788m.g Thhalv10020790m.g Thhalv10020795m.g Thhalv10020801m.g Thhalv10020807m.g Thhalv10020814m.g Thhalv10020817m.g Thhalv10020819m.g Thhalv10020820m.g Thhalv10020825m.g Thhalv10020827m.g Thhalv10020828m.g Thhalv10020835m.g Thhalv10020846m.g Thhalv10020849m.g Thhalv10020853m.g Thhalv10020858m.g Thhalv10020859m.g Thhalv10020860m.g Thhalv10020867m.g Thhalv10020875m.g Thhalv10020876m.g Thhalv10020877m.g Thhalv10020887m.g
Thhalv10020890m.g Thhalv10020893m.g Thhalv10020899m.g Thhalv10020903m.g Thhalv10020910m.g Thhalv10020915m.g Thhalv10020917m.g Thhalv10020918m.g Thhalv10020923m.g Thhalv10020950m.g Thhalv10020951m.g Thhalv10020966m.g Thhalv10020967m.g Thhalv10020975m.g Thhalv10020978m.g Thhalv10020979m.g Thhalv10020988m.g Thhalv10020995m.g Thhalv10020998m.g Thhalv10021003m.g Thhalv10021004m.g Thhalv10021014m.g Thhalv10021022m.g Thhalv10021023m.g Thhalv10021030m.g
Thhalv10021043m.g Thhalv10021044m.g Thhalv10021053m.g Thhalv10021058m.g Thhalv10021060m.g Thhalv10021062m.g Thhalv10021067m.g Thhalv10021068m.g Thhalv10021072m.g Thhalv10021074m.g Thhalv10021093m.g Thhalv10021096m.g Thhalv10021104m.g Thhalv10021105m.g Thhalv10021115m.g Thhalv10021131m.g Thhalv10021135m.g Thhalv10021137m.g Thhalv10021141m.g Thhalv10021158m.g Thhalv10021159m.g Thhalv10021160m.g Thhalv10021167m.g Thhalv10021171m.g Thhalv10021180m.g
Thhalv10021195m.g Thhalv10021199m.g Thhalv10021206m.g Thhalv10021223m.g Thhalv10021229m.g Thhalv10021231m.g Thhalv10021235m.g Thhalv10021238m.g Thhalv10021240m.g Thhalv10021243m.g Thhalv10021250m.g Thhalv10021258m.g Thhalv10021263m.g Thhalv10021267m.g Thhalv10021274m.g Thhalv10021275m.g Thhalv10021276m.g Thhalv10021287m.g Thhalv10021293m.g Thhalv10021297m.g Thhalv10021307m.g Thhalv10021313m.g Thhalv10021318m.g Thhalv10021322m.g Thhalv10021323m.g
Thhalv10021324m.g Thhalv10021326m.g Thhalv10021330m.g Thhalv10021331m.g Thhalv10021334m.g Thhalv10021339m.g Thhalv10021345m.g Thhalv10021350m.g Thhalv10021351m.g Thhalv10021364m.g Thhalv10021373m.g Thhalv10021377m.g Thhalv10021379m.g Thhalv10021383m.g Thhalv10021386m.g Thhalv10021392m.g Thhalv10021396m.g Thhalv10021397m.g Thhalv10021398m.g Thhalv10021399m.g Thhalv10021405m.g Thhalv10021406m.g Thhalv10021408m.g Thhalv10021410m.g Thhalv10021411m.g
Thhalv10021414m.g Thhalv10021423m.g Thhalv10021431m.g Thhalv10021438m.g Thhalv10021442m.g Thhalv10021445m.g Thhalv10021447m.g Thhalv10021450m.g Thhalv10021455m.g Thhalv10021456m.g Thhalv10021457m.g Thhalv10021462m.g Thhalv10021478m.g Thhalv10021503m.g Thhalv10021504m.g Thhalv10021512m.g Thhalv10021521m.g Thhalv10021529m.g Thhalv10021533m.g Thhalv10021537m.g Thhalv10021538m.g Thhalv10021544m.g Thhalv10021555m.g Thhalv10021561m.g Thhalv10021569m.g
Thhalv10021583m.g Thhalv10021586m.g Thhalv10021590m.g Thhalv10021592m.g Thhalv10021598m.g Thhalv10021616m.g Thhalv10021648m.g Thhalv10021653m.g Thhalv10021654m.g Thhalv10021661m.g Thhalv10021664m.g Thhalv10021673m.g Thhalv10021676m.g Thhalv10021680m.g Thhalv10021683m.g Thhalv10021688m.g Thhalv10021689m.g Thhalv10021701m.g Thhalv10021706m.g Thhalv10021707m.g Thhalv10021717m.g Thhalv10021721m.g Thhalv10021734m.g Thhalv10021747m.g Thhalv10021756m.g
Thhalv10021758m.g Thhalv10021765m.g Thhalv10021773m.g Thhalv10021777m.g Thhalv10021783m.g Thhalv10021790m.g Thhalv10021803m.g Thhalv10021813m.g Thhalv10021833m.g Thhalv10021835m.g Thhalv10021837m.g Thhalv10021839m.g Thhalv10021841m.g Thhalv10021842m.g Thhalv10021843m.g Thhalv10021847m.g Thhalv10021849m.g Thhalv10021853m.g Thhalv10021855m.g Thhalv10021866m.g Thhalv10021868m.g Thhalv10021871m.g Thhalv10021872m.g Thhalv10021883m.g Thhalv10021906m.g
Thhalv10021911m.g Thhalv10021913m.g Thhalv10021928m.g Thhalv10021930m.g Thhalv10021934m.g Thhalv10021938m.g Thhalv10021945m.g Thhalv10021949m.g Thhalv10021953m.g Thhalv10021954m.g Thhalv10021963m.g Thhalv10021981m.g Thhalv10021986m.g Thhalv10021998m.g Thhalv10022001m.g Thhalv10022002m.g Thhalv10022003m.g Thhalv10022009m.g Thhalv10022011m.g Thhalv10022012m.g Thhalv10022023m.g Thhalv10022025m.g Thhalv10022026m.g Thhalv10022036m.g Thhalv10022038m.g
Thhalv10022042m.g Thhalv10022044m.g Thhalv10022054m.g Thhalv10022055m.g Thhalv10022057m.g Thhalv10022058m.g Thhalv10022060m.g Thhalv10022081m.g Thhalv10022084m.g Thhalv10022098m.g Thhalv10022099m.g Thhalv10022109m.g Thhalv10022113m.g Thhalv10022118m.g Thhalv10022121m.g Thhalv10022140m.g Thhalv10022149m.g Thhalv10022158m.g Thhalv10022161m.g Thhalv10022163m.g Thhalv10022168m.g Thhalv10022174m.g Thhalv10022189m.g Thhalv10022194m.g Thhalv10022196m.g
Thhalv10022200m.g Thhalv10022207m.g Thhalv10022214m.g Thhalv10022219m.g Thhalv10022220m.g Thhalv10022231m.g Thhalv10022235m.g Thhalv10022236m.g Thhalv10022244m.g Thhalv10022245m.g Thhalv10022256m.g Thhalv10022261m.g Thhalv10022262m.g Thhalv10022263m.g Thhalv10022264m.g Thhalv10022267m.g Thhalv10022270m.g Thhalv10022277m.g Thhalv10022280m.g Thhalv10022281m.g Thhalv10022284m.g Thhalv10022288m.g Thhalv10022289m.g Thhalv10022296m.g Thhalv10022297m.g
